Aromatic amino acid biosynthesis in Bacillus selenitireducens MLS10

Genome GCF_000093085.1 (Bacilli); 18 of 23 orthologous groups present.

- AroGA, 3-deoxy-D-arabino-heptulosonate 7-phosphate (DAHP) synthase (COG2876; EC 2.5.1.54): BSEL_RS06620 (WP_013172209.1, 365 aa)
- AroB, 3-dehydroquinate synthetase (COG0337; EC 4.2.3.4): BSEL_RS10850 (WP_013173054.1, 365 aa)
- AroQ, 3-dehydroquinate dehydratase (COG0757; EC 4.2.1.10): BSEL_RS03385 (WP_013171603.1, 146 aa)
- AroE, Shikimate 5-dehydrogenase (COG0169; EC 1.1.1.25): BSEL_RS12125 (WP_013173307.1, 277 aa)
- AroK, Shikimate kinase (COG0703; EC 2.7.1.71): BSEL_RS03390 (WP_013171604.1, 170 aa), BSEL_RS16880 (WP_049773497.1, 620 aa)
- AroA, 5-enolpyruvylshikimate-3-phosphate synthase (COG0128; EC 2.5.1.19): BSEL_RS10805 (WP_013173045.1, 431 aa)
- AroC, Chorismate synthase (COG0082; EC 4.2.3.5): BSEL_RS10855 (WP_013173055.1, 390 aa)
- PheA, Chorismate mutase (COG1605; EC 5.4.99.5): BSEL_RS06620 (WP_013172209.1, 365 aa)
- AroH, Chorismate mutase AroH (COG4401; EC 5.4.99.5): BSEL_RS10845 (WP_013173053.1, 125 aa)
- PheA2, Prephenate dehydratase (COG0077; EC 4.2.1.51): BSEL_RS12555 (WP_013173395.1, 299 aa)
- TyrA, Prephenate dehydrogenase (COG0287; EC 1.3.1.12): BSEL_RS10810 (WP_013173046.1, 366 aa)
- TrpE, Anthranilate/para-aminobenzoate synthases component I (COG0147): BSEL_RS00375 (WP_013171050.1, 473 aa), BSEL_RS10840 (WP_041581913.1, 503 aa)
- PabA, Anthranilate/para-aminobenzoate synthase component II (glutamine amidotransferase) (COG0512): BSEL_RS00380 (WP_013171051.1, 198 aa)
- TrpD, Anthranilate phosphoribosyltransferase glycosyltransferase domain (COG0547; EC 2.4.2.18): BSEL_RS10835 (WP_013173051.1, 339 aa)
- TrpF, Phosphoribosylanthranilate isomerase (COG0135; EC 5.3.1.24): BSEL_RS10825 (WP_013173049.1, 608 aa)
- TrpC, Indole-3-glycerol phosphate synthase (COG0134; EC 4.1.1.48): BSEL_RS10830 (WP_013173050.1, 259 aa)
- TrpA, Tryptophan synthase alpha chain (COG0159; EC 4.2.1.20): BSEL_RS10820 (WP_013173048.1, 266 aa)
- TrpB, Tryptophan synthase beta chain (COG0133; EC 4.2.1.20): BSEL_RS10320 (WP_013172948.1, 388 aa), BSEL_RS10825 (WP_013173049.1, 608 aa)
Not found in this genome: AroG1 (COG0722), AroG2 (COG3200), AroD (COG0710), AroK2 (COG1685), TrpB2 (COG1350)
